Organism: Marinococcus luteus. Proteins placed by automatic annotation (unreviewed entries).

Sub-pathway: 5-aminolevulinate from L-glutamyl-tRNA(Glu)
Step 1 of 2: glutamyl-tRNA reductase (EC 1.2.1.70). Genes: hemA (SAMN05421781_2105, A0A1H2VII2)
  (S)-4-amino-5-oxopentanoate + tRNA(Glu) + NADP(+) = L-glutamyl-tRNA(Glu) + NADPH + H(+) [RHEA:12344]
Step 2 of 2: glutamate-1-semialdehyde 2,1-aminomutase (EC 5.4.3.8). Genes: hemL (SAMN05421781_2100, A0A1H2VJ77), hemL (SAMN05421781_2724, A0A1H2X9A7)
  (S)-4-amino-5-oxopentanoate = 5-aminolevulinate [RHEA:14265]

Sub-pathway: coproporphyrinogen-III from 5-aminolevulinate
Step 1 of 4: porphobilinogen synthase (EC 4.2.1.24). Genes: SAMN05421781_2101 (A0A1H2VHY6)
  2 5-aminolevulinate = porphobilinogen + 2 H2O + H(+) [RHEA:24064]
Step 3 of 4: uroporphyrinogen-III synthase (EC 4.2.1.75). Genes: SAMN05421781_2102 (A0A1H2VJC0)
  hydroxymethylbilane = uroporphyrinogen III + H2O [RHEA:18965]
Step 4 of 4: uroporphyrinogen decarboxylase (EC 4.1.1.37). Genes: hemE (SAMN05421781_1077, A0A1H2S8N2)
  uroporphyrinogen III + 4 H(+) = coproporphyrinogen III + 4 CO2 [RHEA:19865]

Pathway: protoporphyrin-IX biosynthesis (porphyrin-containing compound metabolism) in Marinococcus luteus.
